Purine catabolism in Lachnospiraceae nov ERR1022289
Subsystem of AGORA2 Lachnospiraceae nov ERR1022289, a genome-scale metabolic model of Lachnospiraceae nov ERR1022289, version 2.01. It holds 10 reactions and 8 genes.
Reactions are grouped by the subsystem they have in other AGORA2 strains.

- 5-amino-1-(5-phospho-D-ribosyl)imidazole-4-carboxylate + H+ -> 5-amino-1-(5-phospho-D-ribosyl)imidazole + CO2 in the cytoplasm. 5aizc decarboxylase (EC 4.1.1.21), encoded by (ERR1022289.contigs.RAST.CDS.1561 and unknown gene) or ERR1022289.contigs.RAST.CDS.1561.
- Adenosine + H2O + H+ -> Inosine + Ammonium in the cytoplasm. Adenosine Deaminase (EC 3.5.4.4), encoded by ERR1022289.contigs.RAST.CDS.3697.
- Inosine + phosphate <-> Hypoxanthine + alpha-D-Ribose 1-phosphate in the cytoplasm. Purine-Nucleoside Phosphorylase (Inosine) (EC 2.4.2.1, 2.4.2.15), encoded by ERR1022289.contigs.RAST.CDS.3696.
- Deoxyinosine + phosphate <-> 2-Deoxy-D-ribose 1-phosphate + Hypoxanthine in the cytoplasm. Purine-Nucleoside Phosphorylase (Deoxyinosine) (EC 2.4.2.1, 2.4.2.4), encoded by ERR1022289.contigs.RAST.CDS.3696.
- 2-deoxyadenosine + phosphate <-> 2-Deoxy-D-ribose 1-phosphate + Adenine in the cytoplasm. Purine-Nucleoside Phosphorylase (Deoxyadenosine) (EC 2.4.2.1), encoded by ERR1022289.contigs.RAST.CDS.3696.
- Deoxyguanosine + phosphate <-> 2-Deoxy-D-ribose 1-phosphate + Guanine in the cytoplasm. Purine-Nucleoside Phosphorylase (Deoxyguanosine) (EC 2.4.2.1, 2.4.2.4), encoded by ERR1022289.contigs.RAST.CDS.3696.
- Guanosine + phosphate <-> Guanine + alpha-D-Ribose 1-phosphate in the cytoplasm. Purine-Nucleoside Phosphorylase (Guanosine) (EC 2.4.2.1, 2.4.2.15), encoded by ERR1022289.contigs.RAST.CDS.3696.
- Adenosine + H2O -> Adenine + D-ribose in the cytoplasm. adenosine hydrolase (EC 3.2.2.8), encoded by ERR1022289.contigs.RAST.CDS.2113.
- Diphosphate + Xanthosine 5-phosphate <-> 5-Phospho-alpha-D-ribose 1-diphosphate + Xanthine in the cytoplasm. Xanthine phosphoribosyltransferase, reversible (EC 2.4.2.22, 2.4.2.8), encoded by ERR1022289.contigs.RAST.CDS.1260 or ERR1022289.contigs.RAST.CDS.1361.
- H2O + NAD+ + Xanthine -> H+ + NADH + Urate in the cytoplasm. Xanthine:NAD+ Oxidoreductase (EC 1.17.1.4), encoded by ERR1022289.contigs.RAST.CDS.1364 and ERR1022289.contigs.RAST.CDS.1365 and unknown gene.

Genes: ERR1022289.contigs.RAST.CDS.1561, ERR1022289.contigs.RAST.CDS.3697, ERR1022289.contigs.RAST.CDS.2113, ERR1022289.contigs.RAST.CDS.3696, ERR1022289.contigs.RAST.CDS.1260, ERR1022289.contigs.RAST.CDS.1361, ERR1022289.contigs.RAST.CDS.1364, ERR1022289.contigs.RAST.CDS.1365